tRNA modification in Uruburuella suis 125802

Genome GCF_022870845.1 (Betaproteobacteria); 39 of 67 orthologous groups present.

- DusA, tRNA-dihydrouridine synthase (COG0042; EC 1.3.1.91): LVJ78_RS02330 (WP_132954714.1, 332 aa), LVJ78_RS03515 (WP_132953990.1, 318 aa), LVJ78_RS08775 (WP_132954915.1, 332 aa)
- MiaA, tRNA A37 N6-isopentenylltransferase MiaA (COG0324; EC 2.5.1.75): LVJ78_RS05625 (WP_132952344.1, 314 aa)
- MiaB, tRNA A37 methylthiotransferase MiaB (COG0621; EC 2.8.4.3): LVJ78_RS11215 (WP_132954540.1, 443 aa)
- TsaB, tRNA A37 threonylcarbamoyladenosine modification protein TsaB (COG1214): LVJ78_RS10855 (WP_132954034.1, 226 aa)
- TsaC, tRNA A37 threonylcarbamoyladenosine synthetase subunit TsaC/SUA5/YrdC (COG0009; EC 2.7.7.87): LVJ78_RS00445 (WP_132953703.1, 206 aa), LVJ78_RS12360 (WP_132952588.1, 187 aa)
- TsaD, tRNA A37 threonylcarbamoyltransferase TsaD (COG0533; EC 2.3.1.234): LVJ78_RS09945 (WP_132953890.1, 356 aa)
- TsaE, tRNA A37 threonylcarbamoyladenosine biosynthesis protein TsaE (COG0802): LVJ78_RS04370 (WP_132953792.1, 157 aa)
- TcdA, tRNA A37 threonylcarbamoyladenosine dehydratase (COG1179): LVJ78_RS04425 (WP_132953782.1, 258 aa)
- Bud32, tRNA A37 threonylcarbamoyltransferase component Bud32 (COG3642): LVJ78_RS03960 (WP_132953645.1, 254 aa)
- TrmB, tRNA G46 N7-methylase TrmB (COG0220; EC 2.1.1.33): LVJ78_RS06470 (WP_132952227.1, 236 aa)
- TrmD, tRNA G37 N-methylase TrmD (COG0336; EC 2.1.1.228): LVJ78_RS02965 (WP_132954581.1, 252 aa)
- MnmA, tRNA U34 2-thiouridine synthase MnmA/TrmU, contains the PP-loop ATPase domain (COG0482; EC 2.8.1.13): LVJ78_RS05135 (WP_132952524.1, 367 aa)
- MnmE, tRNA U34 5-carboxymethylaminomethyl modifying GTPase MnmE/TrmE (COG0486): LVJ78_RS02640 (WP_132953380.1, 442 aa), LVJ78_RS12430 (WP_132952610.1, 455 aa)
- MnmG, tRNA U34 5-carboxymethylaminomethyl modifying enzyme MnmG/GidA (COG0445): LVJ78_RS00060 (WP_132952766.1, 630 aa)
- PcnB, tRNA nucleotidyltransferase/poly(A) polymerase (COG0617; EC 2.7.7.72): LVJ78_RS05760 (WP_132952296.1, 459 aa), LVJ78_RS06205 (WP_132954402.1, 413 aa)
- QueA, S-adenosylmethionine:tRNA-ribosyltransferase-isomerase (queuine synthetase) (COG0809; EC 2.4.99.17): LVJ78_RS10580 (WP_132954351.1, 342 aa)
- QueC, 7-cyano-7-deazaguanine synthase (queuosine biosynthesis) (COG0603; EC 6.3.4.20): LVJ78_RS09940 (WP_132953891.1, 218 aa)
- QueD, 6-pyruvoyl-tetrahydropterin synthase (COG0720; EC 4.1.2.50): LVJ78_RS09930 (WP_132953947.1, 140 aa)
- QueE, 7-carboxy-7-deazaguanine synthase NrdG/QueE (COG0602; EC:4.3.99.3): LVJ78_RS09925 (WP_132953892.1, 210 aa)
- QueFC, NADPH-dependent 7-cyano-7-deazaguanine reductase QueF, C-terminal domain (COG0780; EC 1.7.1.13): LVJ78_RS01925 (WP_132954179.1, 157 aa)
- Gcd14, tRNA A58 N-methylase Trm61 (COG2519; EC 2.1.1.220): LVJ78_RS06055 (WP_132954865.1, 189 aa)
- SpoU, tRNA G18 (ribose-2'-O)-methylase SpoU (COG0566; EC 2.1.1.34): LVJ78_RS05880 (WP_132954645.1, 261 aa), LVJ78_RS08920 (WP_132952041.1, 250 aa)
- TadA, tRNA(Arg) A34 adenosine deaminase TadA (COG0590; EC 3.5.4.33): LVJ78_RS08450 (WP_132953140.1, 240 aa)
- RluF, tRNA(Tyr)-35 pseudouridylate synthase RluF (COG1187): LVJ78_RS04130 (WP_132953678.1, 363 aa), LVJ78_RS06450 (WP_132954845.1, 186 aa), LVJ78_RS07520 (WP_132954237.1, 228 aa), LVJ78_RS09185 (WP_132951944.1, 247 aa)
- Tgt, Queuine/archaeosine tRNA-ribosyltransferase (COG0343; EC 2.4.2.29): LVJ78_RS04775 (WP_132954106.1, 371 aa)
- TilS, tRNA(Ile)-lysidine synthase TilS/MesJ or tRNA-C32 2-thiocytidine synthase TtcA (COG0037; EC 6.3.4.19;EC 2.8.1.-): LVJ78_RS07185 (WP_132953021.1, 319 aa), LVJ78_RS08680 (WP_132954803.1, 455 aa)
- Trm4, tRNA-C34 or C48 C5-methylase Trm4/Trm9 (COG0144; EC:2.1.1.229;EC 2.1.1.-): LVJ78_RS06880 (WP_132952086.1, 421 aa), LVJ78_RS11500 (WP_132953470.1, 419 aa)
- Trm7, tRNA-C32/G34 (ribose-2'-O)-methylase Trm7 (COG0293; EC 2.1.1.205): LVJ78_RS08220 (WP_132953221.1, 206 aa)
- TrmA, tRNA/tmRNA/rRNA uracil-C5-methylase, TrmA/RlmC/RlmD family (COG2265; EC 2.1.1.35;EC 2.1.1.189;EC 2.1.1.190): LVJ78_RS06770 (WP_132952125.1, 363 aa), LVJ78_RS10570 (WP_243650373.1, 70 aa)
- TrmJ, tRNA-C32,U32 (ribose-2'-O)-methylase TrmJ or a related methyltransferase (COG0565; EC 2.1.1.200): LVJ78_RS06840 (WP_132952247.1, 268 aa)
- Dcm, tRNA-C38 C5-methylase DNMT2/TRDMT1 (COG0270; EC 2.1.1.204): LVJ78_RS00585 (WP_132953728.1, 354 aa), LVJ78_RS10470 (WP_132952933.1, 401 aa)
- CmoM, tRNA-U34 5-carboxymethoxyuridine methylase CmoM (COG2227; EC:2.1.1.-): LVJ78_RS10370 (WP_132952900.1, 198 aa), LVJ78_RS11935 (WP_132954415.1, 243 aa)
- TapT, tRNA-U47 aminocarboxypropyltransferase TapT (COG1187; EC:2.5.1.25): LVJ78_RS04130 (WP_132953678.1, 363 aa), LVJ78_RS06450 (WP_132954845.1, 186 aa), LVJ78_RS07520 (WP_132954237.1, 228 aa), LVJ78_RS09185 (WP_132951944.1, 247 aa)
- TrmL, tRNA(Leu) C34 or U34 (ribose-2'-O)-methylase TrmL, contains SPOUT domain (COG0219; EC 2.1.1.207): LVJ78_RS00635 (WP_132953738.1, 154 aa)
- TrmO, tRNA (Thr-GGU) A37 N6-methylase (COG1720; EC 2.1.1.-): LVJ78_RS00240 (WP_132952708.1, 225 aa)
- TrmR, tRNA 5-hydroxyU34 O-methylase TrmR/YrrM (COG4122; EC 2.1.1.-): LVJ78_RS05590 (WP_165870884.1, 194 aa), LVJ78_RS05750 (WP_132952300.1, 222 aa)
- Trm14, tRNA-G6 N2-methylase Trm14 (COG0116; EC 2.1.1.256): LVJ78_RS09190 (WP_132951942.1, 381 aa)
- TruA, tRNA-U38,U39,U40 pseudouridine synthase TruA (COG0101; EC 5.4.99.12): LVJ78_RS04500 (WP_132953770.1, 271 aa)
- TruB, tRNA-U55 pseudouridine synthase TruB (COG0130; EC 5.4.99.25): LVJ78_RS02495 (WP_132954775.1, 304 aa)
Not found in this genome: MiaE (COG4445), Pcc1 (COG2892), Trm11 (COG1041), MnmC (COG4121), QueG (COG1600), CCA1 (COG1746), Cgi121 (COG1617), Pus10 (COG1258), SEN2 (COG1676), SelU (COG2603), Tan1 (COG1818), Thg1 (COG4021), TiaS (COG1571), TmcA (COG1444), TmcAL (COG1323), Trl1 (COG5324), Trm5 (COG2520), TrmFO (COG1206), CmoB (COG0500), TrmK (COG2384), TrmN6 (COG4123), TrmY (COG1901), Trm1 (COG1867), Trm10 (COG2419), TruD (COG0585), Tyw1 (COG0731), Tyw3 (COG1590),  (COG2117)
